Protein homeostasis > ubiquitin-proteasome system > ubiquitin-fold protein deconjugation > ubiquitin deconjugation > UBP deubiquitinase activities > deubiquitinase (UBP3-4)
Triticum turgidum, MapMan bin assignment (PLAZA 5.0)

Identifier: 19.2.3.1.1.2
Parent bin: Protein homeostasis > ubiquitin-proteasome system > ubiquitin-fold protein deconjugation > ubiquitin deconjugation > UBP deubiquitinase activities

Genes assigned to this bin (6):
TRITD2Av1G195820, TRITD2Bv1G160230, TRITD4Bv1G176660, TRITD4Av1G229170, TRITD6Av1G121180, TRITD6Bv1G099010
